Pathway: Photosynthesis - antenna proteins - Vigna radiata (mung bean)
KEGG pathway vra00196
Organism: Vigna radiata (mung bean) (Eukaryotes > Plants > Eudicots > Pea family)
The steps and any description are KEGG's general ones. This genome's genes are matched to them by orthology.
Class: Metabolism > Energy metabolism

[Genes]
  106775014: chlorophyll a-b binding protein 6A, chloroplastic [K08907]
  106760190: chlorophyll a-b binding protein, chloroplastic [K08908]
  106760930: photosystem I chlorophyll a/b-binding protein 6, chloroplastic [K08908]
  106778184: chlorophyll a-b binding protein, chloroplastic [K08908]
  106765279: chlorophyll a-b binding protein 8, chloroplastic [K08909]
  106756707: chlorophyll a-b binding protein P4, chloroplastic [K08910]
  106761217: photosystem I chlorophyll a/b-binding protein 5, chloroplastic [K08911]
  106752877: chlorophyll a-b binding protein 3, chloroplastic [K08912]
  106774390: chlorophyll a-b binding protein of LHCII type 1-like [K08912]
  106777957: chlorophyll a-b binding protein of LHCII type 1-like [K08912]
  106765086: chlorophyll a-b binding protein 215, chloroplastic [K08913]
  106756425: chlorophyll a-b binding protein 13, chloroplastic [K08914]
  106780309: chlorophyll a-b binding protein 13, chloroplastic [K08914]
  106758023: chlorophyll a-b binding protein CP29.3, chloroplastic [K08915]
  106774260: chlorophyll a-b binding protein CP29.1, chloroplastic-like [K08915]
  106772865: chlorophyll a-b binding protein CP26, chloroplastic [K08916]
  106774152: chlorophyll a-b binding protein CP24 10A, chloroplastic [K08917]
  106775787: chlorophyll a-b binding protein CP24 10A, chloroplastic [K08917]
  106764628: chlorophyll a-b binding protein 7, chloroplastic isoform X2 [K14172]
